UMP biosynthesis via de novo pathway in Sporomusa malonica

Class: Pyrimidine metabolism. Proteins placed by automatic annotation (unreviewed entries).

Sub-pathway: (S)-dihydroorotate from bicarbonate
Step 1 of 3: carbamoyl-phosphate synthase (glutamine-hydrolyzing) (EC 6.3.5.5); glutaminase (EC 3.5.1.2). Genes: carA (SAMN04488500_10824, A0A1W2BNE5)
  hydrogencarbonate + L-glutamine + 2 ATP + H2O = carbamoyl phosphate + L-glutamate + 2 ADP + phosphate + 2 H(+) [RHEA:18633]
  L-glutamine + H2O = L-glutamate + NH4(+) [RHEA:15889]
Step 1 of 3: carbamoyl-phosphate synthase (glutamine-hydrolyzing) (EC 6.3.5.5); carbamoyl-phosphate synthase (ammonia) (EC 6.3.4.16). Genes: carB (SAMN04488500_10823, A0A1W2BN63)
  hydrogencarbonate + L-glutamine + 2 ATP + H2O = carbamoyl phosphate + L-glutamate + 2 ADP + phosphate + 2 H(+) [RHEA:18633]
  hydrogencarbonate + NH4(+) + 2 ATP = carbamoyl phosphate + 2 ADP + phosphate + 2 H(+) [RHEA:18029]
Step 2 of 3: aspartate carbamoyltransferase (EC 2.1.3.2). Genes: pyrB (SAMN04488500_10826, A0A1W2BNA0)
  carbamoyl phosphate + L-aspartate = N-carbamoyl-L-aspartate + phosphate + H(+) [RHEA:20013]
Step 3 of 3: dihydroorotase (EC 3.5.2.3). Genes: pyrC (SAMN04488500_10825, A0A1W2BNF8)
  (S)-dihydroorotate + H2O = N-carbamoyl-L-aspartate + H(+) [RHEA:24296]

Sub-pathway: UMP from orotate
Step 1 of 2: orotate phosphoribosyltransferase (EC 2.4.2.10). Genes: pyrE (SAMN04488500_10819, A0A1W2BMT9)
  orotidine 5'-phosphate + diphosphate = orotate + 5-phospho-alpha-D-ribose 1-diphosphate [RHEA:10380]
Step 2 of 2: orotidine-5'-phosphate decarboxylase (EC 4.1.1.23). Genes: pyrF (SAMN04488500_10820, A0A1W2BP81)
  orotidine 5'-phosphate + H(+) = UMP + CO2 [RHEA:11596]

Not placed at a step:
Member. Genes: pyrD (SAMN04488500_10821, A0A1W2BNE7)
  (S)-dihydroorotate + A = orotate + AH2 [RHEA:18073]
Other members. Genes: pyrK (SAMN04488500_10822, A0A1W2BNB8)
